One subsystem of EMBL GEMs Microbacterium chocolatum SIT 101, a genome-scale metabolic model of Microbacterium chocolatum SIT 101: 3 reactions and 5 genes.
The model file names no subsystems; reactions are grouped by the subsystem or pathway that their identifiers have in BiGG, VMH, KEGG or MetaCyc, so a group may be only a fragment of its pathway.

1. HPA permease
   H+ [periplasm] + 3 Hydroxyphenylacetic acid [periplasm] → H+ [cytosol] + 3 Hydroxyphenylacetic acid [cytosol]
   Genes: WP_082334562.1

2. HPA monooxygenase, EC 1.14.14.9
   H+ + NADH + O2 + 3 Hydroxyphenylacetic acid → H2O + NAD+ + 3-4-Dihydroxyphenylacetate  (cytosol)
   Genes: WP_053548563.1 and WP_053548599.1

3. Phenylacetic acid transport via outer membrane porin
   Phenylacetic acid [extracellular space] ⇌ Phenylacetic acid [periplasm]
   Genes: WP_053548759.1 or WP_053548871.1

Subsystem: Aromatic Acid Breakdown